Linear furanocoumarin biosynthesis

Organism: Olea europaea var. sylvestris
Source: Plant Reactome R-OES-1119353; GO: coumarin biosynthetic process (GO:0009805)

Inferred computationally, by protein orthology, from the curated rice pathway; names of forms and residue numbers follow that pathway's proteins.

Parent pathway: Secondary metabolism

Steps:

Step 1. umbelliferone+dimethylallyl-PP->demethylsuberosin+diphosphate
umbelliferone + DMAPP → demethylsuberosin + PPi
Compartment: cytosol
Catalysed by: Prenyltransferase, prenyltransferase activity (EC 2.5.1)
Where:
  DMAPP = prenyl diphosphate
  Prenyltransferase = any of Homologues of prenyltransferase (LOC_OS08G29910.1), Homologues of TRAF-type zinc finger family protein (LOC_OS12G08070.1), Homologues of prenyltransferase (LOC_OS03G09060.1)
  Homologues of prenyltransferase (LOC_OS08G29910.1) = any of OE9A038920, OE9A033961
  Homologues of TRAF-type zinc finger family protein (LOC_OS12G08070.1) = any of OE9A121126, OE9A094624, OE9A116552, OE9A061794
  Homologues of prenyltransferase (LOC_OS03G09060.1) = any of OE9A010980, OE9A109497, OE9A068545

Members (9): OE9A010980, OE9A033961, OE9A038920, OE9A061794, OE9A068545, OE9A094624, OE9A109497, OE9A116552, OE9A121126